Organism: Triticum turgidum
Source: MapMan bin assignment (PLAZA 5.0)

Genes assigned to this bin (6):
TRITD1Av1G197420, TRITD1Bv1G186990, TRITD3Av1G181700, TRITD3Bv1G163170, TRITD6Av1G037230, TRITD6Bv1G050380

MapMan bin: RNA biosynthesis > transcriptional regulation > Homeobox  transcription factor superfamily > transcription factor (PHD)
Identifier: 15.5.3.8
Parent bin: RNA biosynthesis > transcriptional regulation > Homeobox  transcription factor superfamily
